Pyridoxine 5'-phosphate biosynthesis in Hydrocarboniclastica marina

Class: Cofactor biosynthesis. Proteins placed by automatic annotation (unreviewed entries).

Sub-pathway: pyridoxine 5'-phosphate from D-erythrose 4-phosphate
Step 2 of 5: 4-phosphoerythronate dehydrogenase (EC 1.1.1.290). Genes: pdxB (soil367_06795, A0A4P7XGR8)
  4-phospho-D-erythronate + NAD(+) = (R)-3-hydroxy-2-oxo-4-phosphooxybutanoate + NADH + H(+) [RHEA:18829]
Step 3 of 5: phosphoserine transaminase (EC 2.6.1.52). Genes: serC (soil367_07260, A0A4P7XFJ8)
  4-(phosphooxy)-L-threonine + 2-oxoglutarate = (R)-3-hydroxy-2-oxo-4-phosphooxybutanoate + L-glutamate [RHEA:16573]
  O-phospho-L-serine + 2-oxoglutarate = 3-phosphooxypyruvate + L-glutamate [RHEA:14329]
Step 4 of 5: 4-hydroxythreonine-4-phosphate dehydrogenase (EC 1.1.1.262). Genes: pdxA (soil367_15700, A0A4P7XJT2)
  4-(phosphooxy)-L-threonine + NAD(+) = 3-amino-2-oxopropyl phosphate + CO2 + NADH [RHEA:32275]
Step 5 of 5: pyridoxine 5'-phosphate synthase (EC 2.6.99.2). Genes: pdxJ (soil367_04770, A0A4P7XHK6)
  3-amino-2-oxopropyl phosphate + 1-deoxy-D-xylulose 5-phosphate = pyridoxine 5'-phosphate + phosphate + 2 H2O + H(+) [RHEA:15265]
